One subsystem of AGORA2 Enterococcus faecalis ERR2221341, a genome-scale metabolic model of Enterococcus faecalis ERR2221341, version 2.01: 7 reactions and 2 genes.

1. Ferrochelatase, Cytosol
   Fe2+ + Protoporphyrin -> 2 H+ + Protoheme  (cytosol)
   Genes: ERR2221341.contigs.RAST.CDS.2506
   MetaNetX MNXR70157

2. glutamate-1-semialdehyde aminotransferase, EC 5.4.3.8
   L-Glutamate 1-semialdehyde <-> 5-Amino-4-oxopentanoate  (cytosol)
   MetaNetX MNXR2422

3. Porphobilinogen Synthase, EC 4.2.1.24
   2 5-Amino-4-oxopentanoate -> 2 H2O + H+ + Porphobilinogen  (cytosol)
   Rhea 24067; KEGG R00036; MetaNetX MNXR103095

4. Hydroxymethylbilane Synthase, EC 2.5.1.61, 4.3.1.8
   H2O + 4 Porphobilinogen -> Hydroxymethylbilane + 4 Ammonium  (cytosol)
   Rhea 13188; KEGG R00084; MetaNetX MNXR100658

5. Uroporphyrinogen-Iii Synthase, EC 4.2.1.75
   Hydroxymethylbilane -> H2O + Uroporphyrinogen III  (cytosol)
   KEGG R03165; MetaNetX MNXR105139

6. Uroporphyrinogen Decarboxylase (Uroporphyrinogen Iii), EC 4.1.1.37
   4 H+ + Uroporphyrinogen III -> 4 CO2 + Coproporphyrinogen III  (cytosol)
   KEGG R03197; MetaNetX MNXR105140

7. Coproporphyrinogen Oxidase (O2 Required), EC 1.3.3.3
   Coproporphyrinogen III + 2 H+ + O2 -> 2 CO2 + 2 H2O + Protoporphyrinogen IX  (cytosol)
   Genes: ERR2221341.contigs.RAST.CDS.1954
   Rhea 18260; KEGG R03220; MetaNetX MNXR96880

Subsystem: Heme synthesis